A KEGG organism pathway
Organism: Jiella pelagia (Prokaryotes > Bacteria > Alphaproteobacteria > Jiella)
Genes are placed on KEGG's reference pathway by orthology. The organism may not use every step.

Reaction sequence 1 (genes listed for only part of it)
(1) Pyruvate => (S)-2-Acetolactate. (S)-2-Acetolactate + CO2 <=> 2 Pyruvate (R00226, EC 2.2.1.6). Catalysed by acetolactate synthase I/II/III large subunit: OH818_05030, OH818_23550, OH818_25700; acetolactate synthase I/III small subunit: ilvN (OH818_05025).
(2) (S)-2-Acetolactate <=> 3-Hydroxy-3-methyl-2-oxobutanoic acid. Reaction R05071. No gene is listed for this step.
(3) 3-Hydroxy-3-methyl-2-oxobutanoic acid <=> (R)-2,3-Dihydroxy-3-methylbutanoate. Reaction R04440. No gene is listed for this step.
(4) (R)-2,3-Dihydroxy-3-methylbutanoate => 3-Methyl-2-oxobutanoic acid. (R)-2,3-Dihydroxy-3-methylbutanoate <=> 3-Methyl-2-oxobutanoic acid + H2O (R04441, EC 4.2.1.9). Catalysed by dihydroxy-acid dehydratase: ilvD (OH818_02555).
(5) 3-Methyl-2-oxobutanoic acid => L-Valine. L-Valine + 2-Oxoglutarate <=> 3-Methyl-2-oxobutanoic acid + L-Glutamate (R01214, EC 2.6.1.42). Catalysed by branched-chain amino acid aminotransferase: OH818_15705, OH818_15920, OH818_22700.
(6) New starting compound: 2-Oxobutanoate => (S)-2-Aceto-2-hydroxybutanoate. Pyruvate + 2-Oxobutanoate <=> (S)-2-Aceto-2-hydroxybutanoate + CO2 (R08648, EC 2.2.1.6). Catalysed by acetolactate synthase I/II/III large subunit: OH818_05030, OH818_23550, OH818_25700; acetolactate synthase I/III small subunit: ilvN.
(7) (S)-2-Aceto-2-hydroxybutanoate <=> (R)-3-Hydroxy-3-methyl-2-oxopentanoate. Reaction R05069. No gene is listed for this step.
(8) (R)-3-Hydroxy-3-methyl-2-oxopentanoate <=> (R)-2,3-Dihydroxy-3-methylpentanoate. Reaction R05068. No gene is listed for this step.
(9) (R)-2,3-Dihydroxy-3-methylpentanoate => (S)-3-Methyl-2-oxopentanoic acid. (R)-2,3-Dihydroxy-3-methylpentanoate <=> (S)-3-Methyl-2-oxopentanoic acid + H2O (R05070, EC 4.2.1.9). Catalysed by dihydroxy-acid dehydratase: ilvD.
(10) (S)-3-Methyl-2-oxopentanoic acid => L-Isoleucine. L-Isoleucine + 2-Oxoglutarate <=> (S)-3-Methyl-2-oxopentanoic acid + L-Glutamate (R02199, EC 2.6.1.42). Catalysed by branched-chain amino acid aminotransferase: OH818_15705, OH818_15920, OH818_22700.

Reaction sequence 2 (genes listed for only part of it)
(1) Pyruvate => (R)-2-Methylmalate. Reaction R07399. No gene is listed for this step.
(2) (R)-2-Methylmalate => 2-Methylmaleate. (R)-2-Methylmalate <=> 2-Methylmaleate + H2O (R03896, EC 4.2.1.35). Catalysed by 3-isopropylmalate/(R)-2-methylmalate dehydratase large subunit: leuC (OH818_14820), leuC (OH818_18355); 3-isopropylmalate/(R)-2-methylmalate dehydratase small subunit: leuD (OH818_03955), leuD (OH818_14815).
(3) 2-Methylmaleate => D-erythro-3-Methylmalate. 2-Methylmaleate + H2O <=> D-erythro-3-Methylmalate (R03898, EC 4.2.1.35). Catalysed by 3-isopropylmalate/(R)-2-methylmalate dehydratase large subunit: leuC; 3-isopropylmalate/(R)-2-methylmalate dehydratase small subunit: leuD.
(4) D-erythro-3-Methylmalate => 2-Oxobutanoate. 2-Oxobutanoate + CO2 + NADH + H+ <=> D-erythro-3-Methylmalate + NAD+ (R00994, EC 1.1.1.85). Catalysed by 3-isopropylmalate dehydrogenase: OH818_06330.

Reaction sequence 3 (genes listed for only part of it)
(1) 3-Methyl-2-oxobutanoic acid + Acetyl-CoA => alpha-Isopropylmalate. Reaction R01213. No gene is listed for this step.
(2) alpha-Isopropylmalate <=> (2R,3S)-3-Isopropylmalate. alpha-Isopropylmalate <=> 2-Isopropylmaleate + H2O (R03968, EC 4.2.1.33). Catalysed by 3-isopropylmalate/(R)-2-methylmalate dehydratase large subunit: leuC; 3-isopropylmalate/(R)-2-methylmalate dehydratase small subunit: leuD. Then: (2R,3S)-3-Isopropylmalate <=> 2-Isopropylmaleate + H2O (R04001, EC 4.2.1.33). Catalysed by 3-isopropylmalate/(R)-2-methylmalate dehydratase large subunit: leuC; 3-isopropylmalate/(R)-2-methylmalate dehydratase small subunit: leuD.
(3) (2R,3S)-3-Isopropylmalate => 4-Methyl-2-oxopentanoate. (2R,3S)-3-Isopropylmalate + NAD+ <=> (2S)-2-Isopropyl-3-oxosuccinate + NADH + H+ (R04426, EC 1.1.1.85). Catalysed by 3-isopropylmalate dehydrogenase: OH818_06330. Then: 4-Methyl-2-oxopentanoate + CO2 <=> (2S)-2-Isopropyl-3-oxosuccinate (R01652). Non-enzymatic.

Further reactions
* L-Threonine => 2-Oxobutanoate. L-Threonine <=> 2-Oxobutanoate + Ammonia (R00996, EC 4.3.1.19). Catalysed by threonine dehydratase: eutB (OH818_05840), ilvA (OH818_12470).
* L-Leucine <=> 4-Methyl-2-oxopentanoate. L-Leucine + 2-Oxoglutarate <=> 4-Methyl-2-oxopentanoate + L-Glutamate (R01090, EC 2.6.1.42). Catalysed by branched-chain amino acid aminotransferase: OH818_15705, OH818_15920, OH818_22700.

Compounds on the reference map, across all species
Pyruvate; Acetyl-CoA; 2-Oxobutanoate; L-Leucine; 3-Methyl-2-oxobutanoic acid; L-Valine; L-Threonine; 4-Methyl-2-oxopentanoate; L-Isoleucine; (S)-3-Methyl-2-oxopentanoic acid; 2-Methylmaleate; alpha-Isopropylmalate; (R)-2-Methylmalate; 2-Isopropylmaleate; 3-Hydroxy-3-methyl-2-oxobutanoic acid; (2S)-2-Isopropyl-3-oxosuccinate; (R)-2,3-Dihydroxy-3-methylbutanoate; (2R,3S)-3-Isopropylmalate; (S)-2-Aceto-2-hydroxybutanoate; (R)-2,3-Dihydroxy-3-methylpentanoate; (S)-2-Acetolactate; D-erythro-3-Methylmalate; (R)-3-Hydroxy-3-methyl-2-oxopentanoate

The pathway described above: Valine, leucine and isoleucine biosynthesis - Jiella pelagia
KEGG pathway jie00290
Class: Metabolism > Amino acid metabolism

Related pathways
* Glycine, serine and threonine metabolism; Valine, leucine and isoleucine degradation; Pyruvate metabolism
